L-phenylalanine degradation in Magnusiomyces paraingens

Class: Amino-acid degradation. Proteins placed by automatic annotation (unreviewed entries).

Sub-pathway: acetoacetate and fumarate from L-phenylalanine
Step 3 of 6: 4-hydroxyphenylpyruvate dioxygenase (EC 1.13.11.27). Genes: SAPINGB_P004990 (A0A5E8C589)
  3-(4-hydroxyphenyl)pyruvate + O2 = homogentisate + CO2 [RHEA:16189]
